UDP-alpha-D-xylose biosynthesis in Rhadina sibilatrix

Class: Nucleotide-sugar biosynthesis. Proteins placed by automatic annotation (unreviewed entries).

Sub-pathway: UDP-alpha-D-xylose from UDP-alpha-D-glucuronate
Step 1 of 1: UDP-glucuronate decarboxylase (EC 4.1.1.35). Genes: Uxs1 (RHASIB_R14295, A0A7L2MW85)
  UDP-alpha-D-glucuronate + H(+) = UDP-alpha-D-xylose + CO2 [RHEA:23916]
